L-kynurenine degradation in Limnohabitans parvus II-B4

Class: Amino-acid degradation. Proteins placed by automatic annotation (unreviewed entries).

Sub-pathway: L-alanine and anthranilate from L-kynurenine
Step 1 of 1: kynureninase (EC 3.7.1.3). Genes: kynU (B9Z37_09850, A0A315E9M7)
  L-kynurenine + H2O = anthranilate + L-alanine + H(+) [RHEA:16813]
  3-hydroxy-L-kynurenine + H2O = 3-hydroxyanthranilate + L-alanine + H(+) [RHEA:25143]
